EMBL GEMs Bacillus akibai JCM 9157: Carbohydrates and related molecules
Organism: Bacillus akibai JCM 9157
6 reactions and 7 genes.
The model file names no subsystems; reactions are grouped by the subsystem or pathway that their identifiers have in BiGG, VMH, KEGG or MetaCyc, so a group may be only a fragment of its pathway.

reaction | equation | compartment | EC | gene rule | PMID
Arabinose reductase | L-Arabinose + H+ + NADPH <=> NADP+ + L Arabinitol | cytosol | 1.1.1.2, 1.1.1.21 | WP_035660905.1 | -
FORAMD | H2O + Formamide => Formate + Ammonium | cytosol | 3.5.1.49 | - | -
Inositol catabolic reactions  lumped | ATP + 2-Inosose => ADP + Dihydroxyacetone phosphate + 2 H+ + Malonate semialdehyde | cytosol | - | - | -
Alpha N arabinofuranosidase | 3 H2O + Alpha L Arabinan => 3 L-Arabinose | extracellular space | - | WP_035662683.1 or WP_035664201.1 | -
Succinate dehydrogenase | FADH2 [cytosol] + 2 H+ [extracellular space] + Menaquinone 7 [cytosol] => FAD [cytosol] + 2 H+ [cytosol] + Menaquinol 7 [cytosol] | several | - | WP_035664024.1 and WP_035664025.1 and WP_035664027.1 | -
Tartrate decarboxylase | H+ + L-tartrate => CO2 + (R)-Glycerate | cytosol | 4.1.1.73 | WP_035665837.1 | -